Heme O biosynthesis in Escherichia coli S88

Class: Porphyrin-containing compound metabolism. Proteins placed by automatic annotation (unreviewed entries).

Sub-pathway: heme O from protoheme
Step 1 of 1: heme o synthase (EC 2.5.1.141). Genes: cyoE (ECS88_0424, B7MD86)
  heme b + (2E,6E)-farnesyl diphosphate + H2O = Fe(II)-heme o + diphosphate [RHEA:28070]
